Protein lipoylation via endogenous pathway in Fibroporia radiculosa

Class: Protein modification. Proteins placed by automatic annotation (unreviewed entries).

Sub-pathway: protein N(6)-(lipoyl)lysine from octanoyl-[acyl-carrier-protein]
Step 2 of 2: lipoyl synthase (EC 2.8.1.8). Genes: FIBRA_02939 (J4G3I6)
  [[Fe-S] cluster scaffold protein carrying a second [4Fe-4S](2+) cluster] + N(6)-octanoyl-L-lysyl-[protein] + 2 oxidized [2Fe-2S]-[ferredoxin] + 2 S-adenosyl-L-methionine + 4 H(+) = [[Fe-S] cluster scaffold protein] + N(6)-[(R)-dihydrolipoyl]-L-lysyl-[protein] + 4 Fe(3+) + 2 hydrogen sulfide + 2 5'-deoxyadenosine + 2 L-methionine + 2 reduced [2Fe-2S]-[ferredoxin] [RHEA:16585]

Not placed at a step:
Other members. Genes: FIBRA_03343 (J4H2C7)
